phaeogem Chordaria linearis: L-homoserine biosynthesis
Organism: Chordaria linearis
3 reactions and 9 genes.

1. L-Aspartate-4-semialdehyde:NADP+ oxidoreductase (phosphorylating) (ASPARTATE-SEMIALDEHYDE-DEHYDROGENASE-RXN)
   L-aspartate 4-semialdehyde + phosphate + NADP+ <=> L-aspartyl-4-phosphate + NADPH + H+  (cytosol)
   Genes: C_linearis_contig27_6985_1

2. ATP:L-aspartate 4-phosphotransferase (ASPARTATEKIN-RXN)
   L-aspartate + ATP => L-aspartyl-4-phosphate + ADP  (cytosol)
   Genes: (C_linearis_contig15_3218_1) or (C_linearis_contig74_14985_1) or (C_linearis_contig12_1816_1) or (C_linearis_contig15_3219_1 and C_linearis_contig15_3218_1) or (C_linearis_contig15_3219_1)

3. L-Homoserine:NAD+ oxidoreductase (HOMOSERDEHYDROG-RXN)
   L-aspartate 4-semialdehyde + NAD(P)H + H+ => L-homoserine + NAD(P)+  (cytosol)
   Genes: (C_linearis_contig69_14207_1) or (C_linearis_contig74_14985_1) or (C_linearis_contig43_10694_1) or (C_linearis_contig43_10694_1 and C_linearis_contig69_14207_1) or (C_linearis_contig62_13465_1) or (C_linearis_contig14_2832_1)

Genes: C_linearis_contig27_6985_1, C_linearis_contig15_3218_1, C_linearis_contig74_14985_1, C_linearis_contig12_1816_1, C_linearis_contig15_3219_1, C_linearis_contig69_14207_1, C_linearis_contig43_10694_1, C_linearis_contig62_13465_1, C_linearis_contig14_2832_1